Organism: Odoribacter splanchnicus DSM 20712. Proteins placed by automatic annotation (unreviewed entries).

Member: 6-carboxytetrahydropterin synthase (EC 4.1.2.50). Genes: Odosp_0745 (F9Z7W9)
  7,8-dihydroneopterin 3'-triphosphate + H2O = 6-carboxy-5,6,7,8-tetrahydropterin + triphosphate + acetaldehyde + 2 H(+) [RHEA:27966]
Member: 7-carboxy-7-deazaguanine synthase (EC 4.3.99.3). Genes: queE (Odosp_0746, F9Z7X0)
  6-carboxy-5,6,7,8-tetrahydropterin + H(+) = 7-carboxy-7-carbaguanine + NH4(+) [RHEA:27974]
Member: 7-cyano-7-deazaguanine synthase (EC 6.3.4.20). Genes: queC (Odosp_0744, F9Z7W8)
  7-carboxy-7-carbaguanine + NH4(+) + 2 ATP = 7-cyano-7-carbaguanine + 2 AMP + 2 diphosphate + 2 H(+) [RHEA:27982]

Pathway: 7-cyano-7-deazaguanine biosynthesis (purine metabolism) in Odoribacter splanchnicus DSM 20712.
